homocysteine and cysteine interconversion in Fucus serratus
Subsystem of 16bestgem Fucus serratus MALE, a genome-scale metabolic model of Fucus serratus. It holds 4 reactions and 13 genes.

- L-cystathionine + H2O → L-homocysteine + pyruvate + ammonium in the cytosol. Beta-cystathionase, encoded by (F_serratus_M_contig738_18639_1) or (F_serratus_M_contig21_6465_1) or (F_serratus_M_contig1105_986_1) or (F_serratus_M_contig6904_18003_1 and F_serratus_M_contig2835_9134_1) or (F_serratus_M_contig2097_6438_1) or (F_serratus_M_contig163_4181_1).
- L-serine + L-homocysteine ⇌ L-cystathionine + H2O in the cytosol. CYSTATHIONINE-BETA-SYNTHASE-RXN, encoded by (F_serratus_M_contig105_510_1) or (F_serratus_M_contig193_5595_1).
- O-succinyl-L-homoserine + L-cysteine ⇌ L-cystathionine + succinate + H+ in the cytosol. cystathionine gamma-synthase, encoded by (F_serratus_M_contig6904_18003_1 and F_serratus_M_contig2835_9134_1) or (F_serratus_M_contig1005_149_1) or (F_serratus_M_contig1105_986_1).
- L-cystathionine + H2O → L-cysteine + 2-oxobutanoate + ammonium in the cytosol. cystathionine gamma-lyase, encoded by (F_serratus_M_contig6904_18003_1 and F_serratus_M_contig2835_9134_1) or (F_serratus_M_contig911_20543_1) or (F_serratus_M_contig1005_149_1) or (F_serratus_M_contig328_10551_1 and F_serratus_M_contig911_20543_1) or (F_serratus_M_contig1105_986_1) or (F_serratus_M_contig328_10552_1).